Organism: Novibacillus thermophilus. Proteins placed by automatic annotation (unreviewed entries).

Sub-pathway: acetyl-CoA from myo-inositol
Step 3 of 7: 3D-(3,5/4)-trihydroxycyclohexane-1,2-dione acylhydrolase (decyclizing) (EC 3.7.1.22). Genes: iolD (B0W44_10850, A0A1U9K838)
  3D-3,5/4-trihydroxycyclohexane-1,2-dione + H2O = 5-deoxy-D-glucuronate + H(+) [RHEA:25836]
Step 5 of 7: 5-dehydro-2-deoxygluconokinase (EC 2.7.1.92). Genes: iolC (B0W44_10865, A0A1U9K833)
  5-dehydro-2-deoxy-D-gluconate + ATP = 6-phospho-5-dehydro-2-deoxy-D-gluconate + ADP + H(+) [RHEA:13497]
Step 7 of 7: methylmalonate-semialdehyde dehydrogenase (CoA acylating) (EC 1.2.1.27). Genes: iolA (B0W44_07235, A0A1U9K6B9)
  2-methyl-3-oxopropanoate + NAD(+) + CoA + H2O = propanoyl-CoA + hydrogencarbonate + NADH + H(+) [RHEA:20804]
  3-oxopropanoate + NAD(+) + CoA + H2O = hydrogencarbonate + acetyl-CoA + NADH + H(+) [RHEA:76615]
Step 7 of 7: methylmalonate-semialdehyde dehydrogenase (CoA acylating) (EC 1.2.1.27). Genes: iolA (B0W44_10875, A0A1U9K860)
  3-oxopropanoate + NAD(+) + CoA + H2O = hydrogencarbonate + acetyl-CoA + NADH + H(+) [RHEA:76615]
  2-methyl-3-oxopropanoate + NAD(+) + CoA + H2O = propanoyl-CoA + hydrogencarbonate + NADH + H(+) [RHEA:20804]

Pathway: myo-inositol degradation into acetyl-CoA (polyol metabolism) in Novibacillus thermophilus.
